Nutrient uptake > metal homeostasis > iron > long-distance iron transport > metal chelator nicotianamine transporter (TCR)
Triticum dicoccoides, MapMan bin assignment (PLAZA 5.0)

Identifier: 25.4.2.5.3
Parent bin: Nutrient uptake > metal homeostasis > iron > long-distance iron transport

Genes assigned to this bin (6):
LOC119274546 LOC119324976 LOC119338314 TRIDC5AG021970 TRIDC5BG022460 TRIDC6AG038860
